Pathway: C5-Branched dibasic acid metabolism - Pseudopedobacter saltans
KEGG pathway psn00660
Organism: Pseudopedobacter saltans (Prokaryotes > Bacteria > Bacteroidota > Pseudopedobacter)
Derived from the reference map by orthology, which does not show that the pathway is active here.
Class: Metabolism > Carbohydrate metabolism

Isoleucine biosynthesis, pyruvate => 2-oxobutanoate (module M00535, complete in this genome):
Step 1: Pyruvate => (R)-2-Methylmalate. Acetyl-CoA + Pyruvate + H2O <=> (R)-2-Methylmalate + CoA (R07399, EC 2.3.3.21). Catalysed by (R)-citramalate synthase: Pedsa_2358.
Step 2: (R)-2-Methylmalate <=> 2-Methylmaleate. (R)-2-Methylmalate <=> 2-Methylmaleate + H2O (R03896, EC 4.2.1.35). Catalysed by 3-isopropylmalate/(R)-2-methylmalate dehydratase large subunit: Pedsa_2356; 3-isopropylmalate/(R)-2-methylmalate dehydratase small subunit: Pedsa_2357.
Step 3: 2-Methylmaleate <=> D-erythro-3-Methylmalate. 2-Methylmaleate + H2O <=> D-erythro-3-Methylmalate (R03898, EC 4.2.1.35). Catalysed by 3-isopropylmalate/(R)-2-methylmalate dehydratase large subunit: Pedsa_2356; 3-isopropylmalate/(R)-2-methylmalate dehydratase small subunit: Pedsa_2357.
Step 4: D-erythro-3-Methylmalate <=> 2-Oxobutanoate. 2-Oxobutanoate + CO2 + NADH + H+ <=> D-erythro-3-Methylmalate + NAD+ (R00994, EC 1.1.1.85). Catalysed by 3-isopropylmalate dehydrogenase: Pedsa_2359.

Further reactions:
- Pyruvate => (S)-2-Acetolactate. (S)-2-Acetolactate + CO2 <=> 2 Pyruvate (R00226, EC 2.2.1.6). Catalysed by acetolactate synthase I/II/III large subunit: Pedsa_2350; acetolactate synthase I/III small subunit: Pedsa_2351.
- Itaconate <=> Itaconyl-CoA. ATP + Itaconate + CoA <=> ADP + Orthophosphate + Itaconyl-CoA (R02404, EC 6.2.1.5). Catalysed by succinyl-CoA synthetase alpha subunit: Pedsa_2429; succinyl-CoA synthetase beta subunit: Pedsa_1746.

Modules complete in this genome:
- Isoleucine biosynthesis, pyruvate => 2-oxobutanoate (M00535)
